A KEGG organism pathway
Organism: Streptomyces tabacisoli (Prokaryotes > Bacteria > Actinomycetota > Streptomyces)
Projected from a reference pathway through KEGG orthologs, so not all of it need apply to this organism.
Only part of this genome's gene assignments is listed here.

[Reactions]
dTDP-glucose => dTDP-4-oxo-6-deoxy-D-glucose. dTDP-glucose <=> dTDP-4-oxo-6-deoxy-D-glucose + H2O (R06513, EC 4.2.1.46). Catalysed by dTDP-glucose 4,6-dehydratase: rfbB (ABII15_31670).
D-Mannose 1-phosphate <=> GDP-mannose. GTP + D-Mannose 1-phosphate <=> Diphosphate + GDP-mannose (R00885, EC 2.7.7.13). Catalysed by mannose-1-phosphate guanylyltransferase: ABII15_15805.
D-Glucose 1-phosphate <=> UDP-glucose. UTP + D-Glucose 1-phosphate <=> Diphosphate + UDP-glucose (R00289, EC 2.7.7.9). Catalysed by UTP--glucose-1-phosphate uridylyltransferase: galU (ABII15_16630), galU (ABII15_29740).
N-Acetyl-alpha-D-glucosamine 1-phosphate => UDP-N-acetyl-alpha-D-glucosamine. UTP + N-Acetyl-alpha-D-glucosamine 1-phosphate <=> Diphosphate + UDP-N-acetyl-alpha-D-glucosamine (R00416, EC 2.7.7.23). Catalysed by bifunctional UDP-N-acetylglucosamine pyrophosphorylase / glucosamine-1-phosphate N-acetyltransferase: glmU (ABII15_16335).

The pathway described above: O-Antigen nucleotide sugar biosynthesis - Streptomyces tabacisoli
KEGG pathway stac00541
Class: Metabolism > Glycan biosynthesis and metabolism
